A KEGG organism pathway
Organism: Vulcanisaeta moutnovskia (Prokaryotes > Archaea > Thermoproteota > Vulcanisaeta)
Genes are placed on KEGG's reference pathway by orthology. The organism may not use every step.

## Reactions
  3-Oxo-OPC8-CoA => OPC6-CoA. OPC6-CoA + Acetyl-CoA <=> CoA + 3-Oxo-OPC8-CoA (R07891, EC 2.3.1.16). Catalysed by acetyl-CoA acyltransferase: VMUT_0646.
  3-Oxo-OPC6-CoA => OPC4-CoA. OPC4-CoA + Acetyl-CoA <=> CoA + 3-Oxo-OPC6-CoA (R07895, EC 2.3.1.16). Catalysed by acetyl-CoA acyltransferase: VMUT_0646.
  3-Oxo-OPC4-CoA => (+)-7-Isojasmonic acid CoA. (+)-7-Isojasmonic acid CoA + Acetyl-CoA <=> CoA + 3-Oxo-OPC4-CoA (R07899, EC 2.3.1.16). Catalysed by acetyl-CoA acyltransferase: VMUT_0646.

This pathway is alpha-Linolenic acid metabolism - Vulcanisaeta moutnovskia.
KEGG pathway vmo00592
Class: Metabolism > Lipid metabolism
